Path2Models BMID000000141885: Ubiquinone and other terpenoid-quinone biosynthesis
Organism: Marinomonas sp. (strain MWYL1)
22 reactions and 21 genes.
The model assigns no subsystems; reactions are grouped by the KEGG pathway of their KEGG reaction, so a group may be only a fragment of its pathway. Arrows are two-way because the pipeline did not curate directions.

- H(+) + S-adenosyl-L-homocysteine + 2-Polyprenyl-6-methoxyphenol ⇌ S-adenosyl-L-methionine + 2-Polyprenyl-6-hydroxyphenol in the intracellular. S-adenosyl-L-methionine:3-polyprenylcatechol 1-O-methyltransferase (EC 2.1.1.222), encoded by Mmwyl1_2861.
- H2O + NADP(+) + 2-Polyprenyl-6-hydroxyphenol ⇌ H(+) + dioxygen + 2-Polyprenylphenol + NADPH in the intracellular. 2-polyprenylphenol,NADPH:oxygen oxidoreductase (6-hydroxylating), encoded by Mmwyl1_0745.
- 3-(all-trans-octaprenyl)benzene-1,2-diol + H2O + NADP(+) ⇌ H(+) + 2-octaprenylphenol + dioxygen + NADPH in the intracellular. R04987 (EC 1.14.13.-), encoded by Mmwyl1_0745 or MetaCyc_GHKD_747_MONOMER.
- H(+) + 4-hydroxy-3-octaprenylbenzoate ⇌ CO(2) + 2-octaprenylphenol in the intracellular. 3-octaprenyl-4-hydroxybenzoate carboxy-lyase (EC 4.1.1.-), no gene assigned.
- CO(2) + homogentisate ⇌ 3-(4-hydroxyphenyl)pyruvate + dioxygen in the intracellular. 4-Hydroxyphenylpyruvate:oxygen oxidoreductase (hydroxylating,decarboxylating) (EC 1.13.11.27), encoded by Mmwyl1_2737 or Mmwyl1_3913 or MetaCyc_GHKD_2799_MONOMER.
- 2-oxoglutarate + L-tyrosine zwitterion ⇌ 3-(4-hydroxyphenyl)pyruvate + L-glutamate in the intracellular. L-tyrosine:2-oxoglutarate aminotransferase (EC 2.6.1.1, 2.6.1.5, 2.6.1.57, 2.6.1.9), encoded by Mmwyl1_3552 or Mmwyl1_4445 or Mmwyl1_1133 or MetaCyc_GHKD_2309_MONOMER or MetaCyc_GHKD_4556_MONOMER.
- H2O + NADP(+) + 2-Polyprenyl-3-methyl-5-hydroxy-6-methoxy-1,4-benzoquinone ⇌ H(+) + dioxygen + NADPH + 2-Polyprenyl-3-methyl-6-methoxy-1,4-benzoquinone in the intracellular. R08775 (EC 1.14.13.-), encoded by Mmwyl1_2992.
- S-adenosyl-L-homocysteine + 2-Polyprenyl-3-methyl-6-methoxy-1,4-benzoquinone ⇌ S-adenosyl-L-methionine + 2-Polyprenyl-6-methoxy-1,4-benzoquinone in the intracellular. R08774 (EC 2.1.1.201), encoded by Mmwyl1_0746.
- H(+) + 2-methoxy-6-(all-trans-octaprenyl)phenol + S-adenosyl-L-homocysteine ⇌ S-adenosyl-L-methionine + 3-(all-trans-octaprenyl)benzene-1,2-diol in the intracellular. S-adenosyl-L-methionine:3-(all-trans-octaprenyl)benzene-1,2-diol 2-O-methyltransferase (EC 2.1.1.222, 2.1.1.64), encoded by Mmwyl1_2861 or MetaCyc_GHKD_2960_MONOMER.
- S-adenosyl-L-homocysteine + Ubiquinone ⇌ S-adenosyl-L-methionine + 2-Polyprenyl-3-methyl-5-hydroxy-6-methoxy-1,4-benzoquinone in the intracellular. R08781 (EC 2.1.1.114, 2.1.1.64), encoded by Mmwyl1_2861.
- H(+) + S-adenosyl-L-homocysteine + Ubiquinone-8 ⇌ S-adenosyl-L-methionine + 5-hydroxy-6-methoxy-3-methyl-2-octaprenyl-1,4-benzoquinone in the intracellular. R05614 (EC 2.1.1.64), encoded by Mmwyl1_2861.
- H(+) + Phylloquinone + S-adenosyl-L-homocysteine ⇌ S-adenosyl-L-methionine + demethylphylloquinone in the intracellular. R06859 (EC 2.1.1.163), encoded by Mmwyl1_0746.
- H(+) + S-adenosyl-L-homocysteine + Menaquinone ⇌ S-adenosyl-L-methionine + 2-Demethylmenaquinone in the intracellular. S-adenosyl-L-methione:demethylmenaquinone methyltransferase (EC 2.1.1.163), encoded by Mmwyl1_0746.
- H(+) + S-adenosyl-L-homocysteine + 2-Octaprenyl-3-methyl-6-methoxy-1,4-benzoquinone ⇌ S-adenosyl-L-methionine + 6-methoxy-2-octaprenyl-1,4-benzoquinone in the intracellular. methyltransferase (EC 2.1.1.163, 2.1.1.201), encoded by Mmwyl1_0746.
- H(+) + H2O + NADP(+) + 2-Hexaprenyl-3-methyl-5-hydroxy-6-methoxy-1,4-benzoquinone ⇌ H(+) + dioxygen + NADPH + 2-Hexaprenyl-3-methyl-6-methoxy-1,4-benzoquinone in the intracellular. R04984 (EC 1.14.13.-), encoded by Mmwyl1_2992.
- H2O + 4-hydroxybenzoyl-CoA(4-) ⇌ H(+) + CoA + 4-hydroxybenzoate in the intracellular. 4-Hydroxybenzoyl-CoA hydrolase (EC 3.1.2.23), encoded by Mmwyl1_3016 or MetaCyc_GHKD_3971_MONOMER.
- 4-hydroxybenzoate + pyruvate ⇌ chorismate(2-) in the intracellular. chorismate pyruvate-lyase (4-hydroxybenzoate-forming) (EC 4.1.3.40), encoded by Mmwyl1_4398 or MetaCyc_GHKD_4509_MONOMER.
- chorismate(2-) ⇌ isochorismate(2-) in the intracellular. chorismate hydroxymutase (EC 5.4.4.2, 5.4.99.6), encoded by Mmwyl1_1621 or MetaCyc_GHKD_1636_MONOMER.
- H(+) + diphosphate(3-) + 4-Hydroxy-3-polyprenylbenzoate ⇌ 4-hydroxybenzoate + all-trans-Polyprenyl diphosphate in the intracellular. Polyisopentenylpyrolinate:4-hydroxybenzoate nonaprenyltransferase (EC 2.5.1.-, 2.5.1.39), encoded by Mmwyl1_4399.
- 4-hydroxybenzoate + all-trans-Octaprenyl diphosphate ⇌ diphosphate(3-) + 4-hydroxy-3-octaprenylbenzoate in the intracellular. all-trans-octaprenyl-diphosphate:4-hydroxybenzoate 3-octaprenyltransferase (EC 2.5.1.-, 2.5.1.39), encoded by Mmwyl1_4399.
- H(+) + diphosphate(3-) + nonaprenyl-4-hydroxybenzoate ⇌ 4-hydroxybenzoate + Solanesyl diphosphate in the intracellular. solanesyl-diphosphate:4-hydroxybenzoate nonaprenyltransferase (EC 2.5.1.39), no gene assigned.
- all-trans-Hexaprenyl diphosphate + 4-hydroxybenzoate ⇌ diphosphate(3-) + 3-hexaprenyl-4-hydroxybenzoate in the intracellular. R05616 (EC 2.5.1.-, 2.5.1.39), no gene assigned.